Pathway: Bacterial chemotaxis - Bacillus mobilis
KEGG pathway bmob02030
Organism: Bacillus mobilis (Prokaryotes > Bacteria > Bacilli > Bacillus)
The steps and any description are KEGG's general ones. This genome's genes are matched to them by orthology.
Class: Cellular Processes > Cell motility

Interactions and regulation (reference wiring, genes placed by orthology):
  MLA2C4_05340 [cheA]/MLA2C4_08530 [cheA] activates MLA2C4_04130 [cheY]/MLA2C4_08525 [cheY] and MLA2C4_08660 [cheV] by phosphorylation.
  MLA2C4_04130 [cheY]/MLA2C4_08525 [cheY] acts indirectly on the complex of fliN/MLA2C4_08535 [fliN]/MLA2C4_08685 [fliN] + MLA2C4_08690 [fliM] + MLA2C4_08615 [fliG].
  The complex of fliN/MLA2C4_08535 [fliN]/MLA2C4_08685 [fliN] + MLA2C4_08690 [fliM] + MLA2C4_08615 [fliG] acts indirectly on the complex of MLA2C4_08515 [motA]/MLA2C4_23465 [motA] + MLA2C4_08520 [motB]/MLA2C4_23460 [motB].
  MLA2C4_05335 [cheR]/MLA2C4_08550 [cheR] activates and inhibits MLA2C4_02180 [mcp] group (MLA2C4_02180 [mcp], MLA2C4_02295 [mcp], MLA2C4_02990 [mcp], MLA2C4_03060 [mcp], MLA2C4_03600 [mcp], MLA2C4_05910 [mcp], MLA2C4_10230 [mcp], MLA2C4_26070 [mcp], MLA2C4_26235 [mcp], MLA2C4_26240 [mcp], MLA2C4_26400 [mcp]) by methylation.
  MLA2C4_02180 [mcp] group activates MLA2C4_05340 [cheA]/MLA2C4_08530 [cheA].
  fliN/MLA2C4_08535 [fliN]/MLA2C4_08685 [fliN] inhibits MLA2C4_04130 [cheY]/MLA2C4_08525 [cheY] by dephosphorylation.
  D-Ribose activates MLA2C4_03530 [rbsB].

Genes:
  MLA2C4_02180: methyl-accepting chemotaxis protein [K03406]
  MLA2C4_02295: HAMP domain-containing protein [K03406]
  MLA2C4_02990: HAMP domain-containing protein [K03406]
  MLA2C4_03060: methyl-accepting chemotaxis protein [K03406]
  MLA2C4_03600: chemotaxis protein [K03406]
  MLA2C4_05910: methyl-accepting chemotaxis protein [K03406]
  MLA2C4_10230: methyl-accepting chemotaxis protein [K03406]
  MLA2C4_26070: methyl-accepting chemotaxis protein [K03406]
  MLA2C4_26235: methyl-accepting chemotaxis protein [K03406]
  MLA2C4_26240: methyl-accepting chemotaxis protein [K03406]
  MLA2C4_26400: DUF4077 domain-containing protein [K03406]
  MLA2C4_03530: ribose ABC transporter substrate-binding protein RbsB [K10439]
  MLA2C4_05340: response regulator [K03407; EC 2.7.13.3]
  MLA2C4_08530: chemotaxis protein CheA [K03407; EC 2.7.13.3]
  MLA2C4_04130: response regulator [K03413]
  MLA2C4_08525: response regulator [K03413]
  MLA2C4_08660: chemotaxis protein CheV [K03415]
  MLA2C4_05335: protein-glutamate O-methyltransferase CheR [K00575; EC 2.1.1.80]
  MLA2C4_08550: protein-glutamate O-methyltransferase CheR [K00575; EC 2.1.1.80]
  MLA2C4_08615: flagellar motor switch protein FliG [K02410]
  MLA2C4_08690: flagellar motor switch protein FliM [K02416]
  MLA2C4_08535: flagellar motor switch phosphatase FliY [K02417]
  MLA2C4_08685: flagellar motor switch protein FliN [K02417]
  fliN (MLA2C4_08695): flagellar motor switch protein FliN [K02417]
  MLA2C4_08515: flagellar motor protein MotP [K02556]
  MLA2C4_23465: flagellar motor protein MotA [K02556]
  MLA2C4_08520: flagellar motor protein MotS [K02557]
  MLA2C4_23460: flagellar motor protein MotB [K02557]
